Histidine metabolism in Rubrimonas cliftonensis DSM 15345
Subsystem of EMBL GEMs Rubrimonas cliftonensis DSM 15345, a genome-scale metabolic model of Rubrimonas cliftonensis DSM 15345. It holds 15 reactions and 20 genes.
The model file names no subsystems; reactions are grouped by the subsystem or pathway that their identifiers have in BiGG, VMH, KEGG or MetaCyc, so a group may be only a fragment of its pathway.

1. Phosphoribosylpyrophosphate synthetase (PRPPS), EC 2.7.6.1
   ATP + Alpha-D-Ribose 5-phosphate <-> AMP + H+ + 5-Phospho-alpha-D-ribose 1-diphosphate  (cytosol)
   Genes: WP_093253121.1

2. ATP phosphoribosyltransferase (ATPPRT), EC 2.4.2.17
   ATP + 5-Phospho-alpha-D-ribose 1-diphosphate -> Diphosphate + 1-(5-Phosphoribosyl)-ATP  (cytosol)
   Genes: WP_093248705.1

3. Phosphoribosyl-ATP pyrophosphatase (PRATPP), EC 3.6.1.31
   H2O + 1-(5-Phosphoribosyl)-ATP -> H+ + Diphosphate + 1-(5-Phosphoribosyl)-AMP  (cytosol)
   Genes: WP_093250777.1 or WP_093256342.1

4. Phosphoribosyl-AMP cyclohydrolase (PRAMPC), EC 3.5.4.19
   H2O + 1-(5-Phosphoribosyl)-AMP -> 1-(5-Phosphoribosyl)-5-[(5-phosphoribosylamino)methylideneamino]imidazole-4-carboxamide  (cytosol)
   Genes: WP_093247701.1 or WP_093250777.1 or WP_093256342.1

5. 1-(5-phosphoribosyl)-5-[(5-phosphoribosylamino)methylideneamino)imidazole-4-carboxamide isomerase (PRMICI), EC 5.3.1.16
   1-(5-Phosphoribosyl)-5-[(5-phosphoribosylamino)methylideneamino]imidazole-4-carboxamide <-> 5-[(5-phospho-1-deoxyribulos-1-ylamino)methylideneamino]-1-(5-phosphoribosyl)imidazole-4-carboxamide  (cytosol)
   Genes: WP_093250787.1

6. Imidazole-glycerol-3-phosphate synthase (IG3PS), EC 4.1.3.-
   L-Glutamine + 5-[(5-phospho-1-deoxyribulos-1-ylamino)methylideneamino]-1-(5-phosphoribosyl)imidazole-4-carboxamide -> 5-Amino-1-(5-Phospho-D-ribosyl)imidazole-4-carboxamide + D-erythro-1-(Imidazol-4-yl)glycerol 3-phosphate + L-Glutamate + H+  (cytosol)
   Genes: WP_093250781.1 and WP_093250791.1

7. Imidazoleglycerol-phosphate dehydratase (IGPDH), EC 4.2.1.19
   D-erythro-1-(Imidazol-4-yl)glycerol 3-phosphate -> H2O + 3-(Imidazol-4-yl)-2-oxopropyl phosphate  (cytosol)
   Genes: WP_093250796.1

8. Histidinol-phosphate transaminase (HSTPT), EC 2.6.1.9
   L-Glutamate + 3-(Imidazol-4-yl)-2-oxopropyl phosphate -> 2-Oxoglutarate + L-Histidinol phosphate  (cytosol)
   Genes: WP_093255506.1

9. Histidinol-phosphatase (HISTP), EC 3.1.3.15
   H2O + L-Histidinol phosphate -> L-Histidinol + Phosphate  (cytosol)
   Genes: WP_093257086.1

10. Histidinol dehydrogenase (HISTD), EC 1.1.1.23
   H2O + L-Histidinol + 2 NAD+ -> 3 H+ + L-Histidine + 2 NADH  (cytosol)
   Genes: WP_093247669.1 or WP_093248423.1 or WP_093255227.1

11. Histidase r (HISDr), EC 4.3.1.3
   L-Histidine -> Ammonium + Urocanate  (cytosol)
   Genes: WP_093252386.1 or WP_093253942.1

12. Urocanase (URCN), EC 4.2.1.49
   H2O + Urocanate -> 4-Imidazolone-5-propanoate  (cytosol)
   Genes: WP_093249307.1

13. Imidazolonepropionase (IZPN), EC 3.5.2.7
   H2O + 4-Imidazolone-5-propanoate -> H+ + N-Formimidoyl-L-glutamate  (cytosol)
   Genes: WP_093253940.1

14. FORGLUIH, EC 3.5.3.13
   2 H+ + H2O + N-Formimidoyl-L-glutamate -> Ammonia + N-Formyl-L-glutamate  (cytosol)
   Genes: WP_093253938.1

15. N-Formyl-L-glutamate amidohydrolase (NFORGLUAH), EC 3.5.1.68
   H2O + N-Formyl-L-glutamate -> Formate + L-Glutamate + 2 H+  (cytosol)
   Genes: WP_093248204.1

Genes: WP_093248705.1, WP_093253938.1, WP_093252386.1, WP_093253942.1, WP_093247669.1, WP_093248423.1, WP_093255227.1, WP_093257086.1, WP_093255506.1, WP_093250781.1, WP_093250791.1, WP_093250796.1, WP_093253940.1, WP_093248204.1, WP_093247701.1, WP_093250777.1, WP_093256342.1, WP_093250787.1, WP_093253121.1, WP_093249307.1